# Protein biosynthesis > organelle machinery > mitochondrial ribosome > small ribosomal subunit proteome > component mtRPS17

Organism: Trochodendron aralioides
Source: MapMan bin assignment (PLAZA 5.0)

Genes assigned to this bin (2):
- TAR383G0700
- TAR626G1307

Identifier: 17.7.1.2.15
Parent bin: Protein biosynthesis > organelle machinery > mitochondrial ribosome > small ribosomal subunit proteome
